Pathway: Homologous recombination - Oceaniradius stylonematis
KEGG pathway ost03440
Organism: Oceaniradius stylonematis (Prokaryotes > Bacteria > Alphaproteobacteria > Oceaniradius)
Derived from the reference map by orthology, which does not show that the pathway is active here.
Class: Genetic Information Processing > Replication and repair

Homologous recombination (HR) is essential for the accurate repair of DNA double-strand breaks (DSBs), potentially lethal lesions. HR takes place in the late S-G2 phase of the cell cycle and involves the generation of a single-stranded region of DNA, followed by strand invasion, formation of a Holliday junction, DNA synthesis using the intact strand as a template, branch migration and resolution. It is investigated that RecA/Rad51 family proteins play a central role. The breast cancer susceptibility protein Brca2 and the RecQ helicase BLM (Bloom syndrome mutated) are tumor suppressors that maintain genome integrity, at least in part, through HR.

Genes:
- recJ (ABWH87_08375): (GenBank) single-stranded-DNA-specific exonuclease RecJ [K07462; EC 3.1.-.-]
- ABWH87_08175: single-stranded DNA-binding protein [K03111]
- ssb (ABWH87_08975): (GenBank) single-stranded DNA-binding protein [K03111]
- recF (ABWH87_02270): (GenBank) DNA replication/repair protein RecF [K03629]
- recO (ABWH87_04845): (GenBank) DNA repair protein RecO [K03584]
- recR (ABWH87_02460): (GenBank) recombination mediator RecR [K06187]
- recA (ABWH87_07335): (GenBank) recombinase RecA [K03553]
- polA (ABWH87_17735): (GenBank) DNA polymerase I [K02335; EC 2.7.7.7]
- ruvA (ABWH87_13920): (GenBank) Holliday junction branch migration protein RuvA [K03550]
- ruvB (ABWH87_13935): (GenBank) Holliday junction branch migration DNA helicase RuvB [K03551; EC 5.6.2.4]
- ruvC (ABWH87_13905): (GenBank) crossover junction endodeoxyribonuclease RuvC [K01159; EC 3.1.21.10]
- recG (ABWH87_08610): (GenBank) ATP-dependent DNA helicase RecG [K03655; EC 5.6.2.4]
- dnaE (ABWH87_05885): (GenBank) DNA polymerase III subunit alpha [K02337; EC 2.7.7.7]
- dnaN (ABWH87_02275): (GenBank) DNA polymerase III subunit beta [K02338; EC 2.7.7.7]
- ABWH87_02445: DNA polymerase III subunit gamma/tau [K02343; EC 2.7.7.7]
- holA (ABWH87_17450): (GenBank) DNA polymerase III subunit delta [K02340; EC 2.7.7.7]
- ABWH87_08715: DNA polymerase III subunit delta' [K02341; EC 2.7.7.7]
- ABWH87_11345: exonuclease domain-containing protein [K02342; EC 2.7.7.7]
- dnaQ (ABWH87_17510): (GenBank) DNA polymerase III subunit epsilon [K02342; EC 2.7.7.7]
- ABWH87_05205: DNA polymerase III subunit chi [K02339; EC 2.7.7.7]
- ABWH87_16990: primosomal protein N' [K04066; EC 5.6.2.4]
